L-kynurenine degradation in Flavobacterium sangjuense

Class: Amino-acid degradation. Proteins placed by automatic annotation (unreviewed entries).

Sub-pathway: L-alanine and anthranilate from L-kynurenine
Step 1 of 1: kynureninase (EC 3.7.1.3). Genes: kynU (GS03_01052, A0A4P7PTI4)
  L-kynurenine + H2O = anthranilate + L-alanine + H(+) [RHEA:16813]
  3-hydroxy-L-kynurenine + H2O = 3-hydroxyanthranilate + L-alanine + H(+) [RHEA:25143]
